Organism: Corynebacterium hindlerae. Proteins placed by automatic annotation (unreviewed entries).

Other members. Genes: HW450_08820 (A0A7G5FCX4)

Pathway: acetoin degradation (ketone degradation) in Corynebacterium hindlerae.
